Organism: Utricularia gibba
Source: MapMan bin assignment (PLAZA 5.0)

Genes assigned to this bin (2):
- unitig_0.g159
- unitig_60.g25746

MapMan bin: Protein biosynthesis > ribosome biogenesis > rRNA biosynthesis > post-transcriptional rRNA modification > pseudouridylation > H/ACA small nucleolar ribonucleoprotein (snoRNP) rRNA pseudouridylation complex > core component Nop10
Identifier: 17.1.1.2.2.1.3
Parent bin: Protein biosynthesis > ribosome biogenesis > rRNA biosynthesis > post-transcriptional rRNA modification > pseudouridylation > H/ACA small nucleolar ribonucleoprotein (snoRNP) rRNA pseudouridylation complex
